MapMan bin: Carbohydrate metabolism > nucleotide sugar biosynthesis > UDP-N-acetylglucosamine biosynthesis > salvage biosynthesis > N-acetylglucosamine kinase
Species: Arabidopsis thaliana
Database: MapMan bin assignment (MapMan store resource 532)
Identifier: 3.13.9.2.1
Parent bin: Carbohydrate metabolism > nucleotide sugar biosynthesis > UDP-N-acetylglucosamine biosynthesis > salvage biosynthesis

Genes assigned to this bin (1):
- AT1G30540 (Actin-like ATPase superfamily protein)
